2-deoxy-D-ribose 1-phosphate degradation in Helopsaltes ochotensis

Class: Carbohydrate degradation. Proteins placed by automatic annotation (unreviewed entries).

Sub-pathway: D-glyceraldehyde 3-phosphate and acetaldehyde from 2-deoxy-alpha-D-ribose 1-phosphate
Step 2 of 2: deoxyribose-phosphate aldolase (EC 4.1.2.4). Genes: Dera (LOCOCH_R14664, A0A7L1SFE7)
  2-deoxy-D-ribose 5-phosphate = D-glyceraldehyde 3-phosphate + acetaldehyde [RHEA:12821]
